A KEGG organism pathway
Organism: Apium graveolens (celery) (Eukaryotes > Plants > Eudicots > Parsley family)
Derived from the reference map by orthology, which does not show that the pathway is active here.
Only part of this genome's gene assignments is listed here.

Reaction sequence 1 (genes listed for only part of it)
Step 1: beta-D-Glucose 6-phosphate => D-Glucono-1,5-lactone 6-phosphate. beta-D-Glucose 6-phosphate + NADP+ <=> D-Glucono-1,5-lactone 6-phosphate + NADPH + H+ (R02736, EC 1.1.1.363, 1.1.1.49). Catalysed by glucose-6-phosphate 1-dehydrogenase: 141659050, 141716752. Alternatively: beta-D-Glucose 6-phosphate + NAD+ <=> D-Glucono-1,5-lactone 6-phosphate + NADH + H+ (R10907, EC 1.1.1.363). Catalysed by glucose-6-phosphate 1-dehydrogenase: 141659050, 141716752.
Step 2: D-Glucono-1,5-lactone 6-phosphate => 6-Phospho-D-gluconate. Reaction R02035.
Step 3: 6-Phospho-D-gluconate => D-Ribulose 5-phosphate. 6-Phospho-D-gluconate + NADP+ <=> D-Ribulose 5-phosphate + CO2 + NADPH + H+ (R01528, EC 1.1.1.44). Catalysed by 6-phosphogluconate dehydrogenase: 141677220. Alternatively: 6-Phospho-D-gluconate + NAD+ <=> D-Ribulose 5-phosphate + CO2 + NADH + H+ (R10221, EC 1.1.1.343). Catalysed by 6-phosphogluconate dehydrogenase: 141677220.

Further reactions
D-Fructose 6-phosphate => D-Fructose 1,6-bisphosphate. ATP + D-Fructose 6-phosphate <=> ADP + D-Fructose 1,6-bisphosphate (R00756, EC 2.7.1.11). Catalysed by 6-phosphofructokinase 1: 141672584.
D-Fructose 1,6-bisphosphate <=> D-Glyceraldehyde 3-phosphate. D-Fructose 1,6-bisphosphate <=> Glycerone phosphate + D-Glyceraldehyde 3-phosphate (R01068, EC 4.1.2.13). Catalysed by fructose-bisphosphate aldolase, class I: 141711831.
D-Glyceraldehyde 3-phosphate => 3-Phospho-D-glycerate. D-Glyceraldehyde 3-phosphate + NADP+ + H2O <=> 3-Phospho-D-glycerate + NADPH + H+ (R01058, EC 1.2.1.9). Catalysed by glyceraldehyde-3-phosphate dehydrogenase (NADP+): 141706906.
D-Fructose 6-phosphate <=> D-Fructose 1,6-bisphosphate. Diphosphate + D-Fructose 6-phosphate <=> Orthophosphate + D-Fructose 1,6-bisphosphate (R00764, EC 2.7.1.90). Catalysed by diphosphate-dependent phosphofructokinase: 141708997.
D-Fructose 1,6-bisphosphate => D-Fructose 6-phosphate. D-Fructose 1,6-bisphosphate + H2O <=> D-Fructose 6-phosphate + Orthophosphate (R00762, EC 3.1.3.11). Catalysed by fructose-1,6-bisphosphatase I: 141668655.
D-Gluconic acid => 6-Phospho-D-gluconate. ATP + D-Gluconic acid <=> ADP + 6-Phospho-D-gluconate (R01737, EC 2.7.1.12). Catalysed by gluconokinase: 141706241.
D-Ribose <=> D-Ribose 5-phosphate. ATP + D-Ribose <=> ADP + D-Ribose 5-phosphate (R01051, EC 2.7.1.15). Catalysed by ribokinase: 141697462.
Deoxyribose <=> 2-Deoxy-D-ribose 5-phosphate. 2-Deoxy-D-ribose 5-phosphate + ADP <=> Deoxyribose + ATP (R02750, EC 2.7.1.15). Catalysed by ribokinase: 141697462.

Name of this pathway: Pentose phosphate pathway - Apium graveolens (celery)
KEGG pathway agrv00030
Class: Metabolism > Carbohydrate metabolism
